Pathway: Biosynthesis of various plant secondary metabolites - Corynebacterium terpenotabidum
KEGG pathway cter00999
Organism: Corynebacterium terpenotabidum (Prokaryotes > Bacteria > Actinomycetota > Corynebacterium)
The steps and any description are KEGG's general ones. This genome's genes are matched to them by orthology.
Class: Metabolism > Biosynthesis of other secondary metabolites

## Reactions
- L-Methionine => S-Adenosyl-L-methionine. Orthophosphate + Diphosphate + S-Adenosyl-L-methionine <=> ATP + L-Methionine + H2O (R00177, EC 2.5.1.6). Catalysed by S-adenosylmethionine synthetase: A606_05905.
- cis-beta-D-Glucosyl-2-hydroxycinnamate => cis-2-Hydroxycinnamate. cis-beta-D-Glucosyl-2-hydroxycinnamate + H2O <=> cis-2-Hydroxycinnamate + D-Glucose (R04998, EC 3.2.1.21). Catalysed by beta-glucosidase: A606_00455.
